MapMan bin: Cellular respiration > tricarboxylic acid cycle > 2-oxoglutarate dehydrogenase complex > dihydrolipoamide dehydrogenase component E3
Species: Triticum aestivum
Database: MapMan bin assignment (PLAZA 5.0)
Identifier: 2.3.4.3
Parent bin: Cellular respiration > tricarboxylic acid cycle > 2-oxoglutarate dehydrogenase complex

Genes assigned to this bin (6):
- LOC123108104 (dihydrolipoyl dehydrogenase 1, mitochondrial)
- LOC123038886 (leghemoglobin reductase)
- LOC123180603 (leghemoglobin reductase)
- LOC123114079 (leghemoglobin reductase)
- LOC123189229 (dihydrolipoyl dehydrogenase 1, mitochondrial)
- LOC123180227 (dihydrolipoyl dehydrogenase 1, mitochondrial)
